GDP-L-fucose biosynthesis via de novo pathway in Cellulomonas cellasea DSM 20118

Class: Nucleotide-sugar biosynthesis. Proteins placed by automatic annotation (unreviewed entries).

Sub-pathway: GDP-L-fucose from GDP-alpha-D-mannose
Step 2 of 2: GDP-L-fucose synthase (EC 1.1.1.271). Genes: fcl (Q760_02260, A0A0A0B525)
  GDP-beta-L-fucose + NADP(+) = GDP-4-dehydro-alpha-D-rhamnose + NADPH + H(+) [RHEA:18885]
